Organism: Phyllobacterium trifolii. Proteins placed by automatic annotation (unreviewed entries).

Sub-pathway: (S)-dihydroorotate from bicarbonate
Step 1 of 3: carbamoyl-phosphate synthase (glutamine-hydrolyzing) (EC 6.3.5.5); glutaminase (EC 3.5.1.2). Genes: carA (FHS21_001523, A0A839U366)
  hydrogencarbonate + L-glutamine + 2 ATP + H2O = carbamoyl phosphate + L-glutamate + 2 ADP + phosphate + 2 H(+) [RHEA:18633]
  L-glutamine + H2O = L-glutamate + NH4(+) [RHEA:15889]
Step 1 of 3: carbamoyl-phosphate synthase (glutamine-hydrolyzing) (EC 6.3.5.5); carbamoyl-phosphate synthase (ammonia) (EC 6.3.4.16). Genes: carB (FHS21_001530, A0A839U541)
  hydrogencarbonate + L-glutamine + 2 ATP + H2O = carbamoyl phosphate + L-glutamate + 2 ADP + phosphate + 2 H(+) [RHEA:18633]
  hydrogencarbonate + NH4(+) + 2 ATP = carbamoyl phosphate + 2 ADP + phosphate + 2 H(+) [RHEA:18029]
Step 2 of 3: aspartate carbamoyltransferase (EC 2.1.3.2). Genes: pyrB (FHS21_000228, A0A839U1D1)
  carbamoyl phosphate + L-aspartate = N-carbamoyl-L-aspartate + phosphate + H(+) [RHEA:20013]

Sub-pathway: orotate from (S)-dihydroorotate (quinone route)
Step 1 of 1: dihydroorotate dehydrogenase (quinone) (EC 1.3.5.2). Genes: pyrD (FHS21_005475, A0A839UDB8)
  (S)-dihydroorotate + a quinone = orotate + a quinol [RHEA:30187]

Sub-pathway: UMP from orotate
Step 1 of 2: orotate phosphoribosyltransferase (EC 2.4.2.10). Genes: pyrE (FHS21_000506, A0A839U2C3)
  orotidine 5'-phosphate + diphosphate = orotate + 5-phospho-alpha-D-ribose 1-diphosphate [RHEA:10380]
Step 2 of 2: orotidine-5'-phosphate decarboxylase (EC 4.1.1.23). Genes: pyrF (FHS21_001923, A0A839U9X3)
  orotidine 5'-phosphate + H(+) = UMP + CO2 [RHEA:11596]

Pathway: UMP biosynthesis via de novo pathway (pyrimidine metabolism) in Phyllobacterium trifolii.
